Arginine biosynthesis in Listeria innocua Clip11262

Genome GCF_000195795.1 (Bacilli); 10 of 12 orthologous groups present.

- ArgJ, Glutamate N-acetyltransferase (ornithine transacetylase) (COG1364; EC 2.3.1.1;EC 2.3.1.35): LIN_RS08305 (WP_010991622.1, 398 aa)
  L-glutamate + acetyl-CoA = N-acetyl-L-glutamate + CoA + H(+); N(2)-acetyl-L-ornithine + L-glutamate = N-acetyl-L-glutamate + L-ornithine
- ArgB, N-acetylglutamate kinase (COG0548; EC 2.7.2.8): LIN_RS08300 (WP_003772035.1, 250 aa)
  N-acetyl-L-glutamate + ATP = N-acetyl-L-glutamyl 5-phosphate + ADP
- ArgC, N-acetyl-gamma-glutamylphosphate reductase (COG0002; EC 1.2.1.38): LIN_RS08310 (WP_003762472.1, 343 aa)
  N-acetyl-L-glutamate 5-semialdehyde + phosphate + NADP(+) = N-acetyl-L-glutamyl 5-phosphate + NADPH + H(+)
- ArgD, Acetylornithine aminotransferase (COG4992; EC 2.6.1.11;EC 2.6.1.17): LIN_RS08295 (WP_010991621.1, 384 aa)
  N(2)-acetyl-L-ornithine + 2-oxoglutarate = N-acetyl-L-glutamate 5-semialdehyde + L-glutamate; N-succinyl-(2S,6S)-2,6-diaminopimelate + 2-oxoglutarate = (S)-2-succinylamino-6-oxoheptanedioate + L-glutamate
- ArgE, Acetylornithine deacetylase (COG0624; EC 3.5.1.16): LIN_RS01540 (WP_003770163.1, 378 aa), LIN_RS02800 (WP_010990475.1, 414 aa), LIN_RS08450 (WP_010991632.1, 470 aa)
  N(2)-acetyl-L-ornithine + H2O = L-ornithine + acetate
- CarA, Carbamoylphosphate synthase small subunit (COG0505; EC 6.3.5.5): LIN_RS10045 (WP_003762963.1, 363 aa)
  hydrogencarbonate + L-glutamine + 2 ATP + H2O = carbamoyl phosphate + L-glutamate + 2 ADP + phosphate + 2 H(+)
- CarB, Carbamoylphosphate synthase large subunit (COG0458; EC 6.3.5.5): LIN_RS10040 (WP_010991677.1, 1070 aa)
  hydrogencarbonate + L-glutamine + 2 ATP + H2O = carbamoyl phosphate + L-glutamate + 2 ADP + phosphate + 2 H(+)
- ArgF, Ornithine carbamoyltransferase (COG0078; EC 2.1.3.3): LIN_RS08290 (WP_010991620.1, 316 aa)
  carbamoyl phosphate + L-ornithine = L-citrulline + phosphate + H(+)
- ArgG, Argininosuccinate synthase (COG0137; EC 6.3.4.5): LIN_RS11275 (WP_003769660.1, 404 aa)
  L-citrulline + L-aspartate + ATP = 2-(N(omega)-L-arginino)succinate + AMP + diphosphate + H(+)
- ArgH, Argininosuccinate lyase (COG0165; EC 4.3.2.1): LIN_RS11280 (WP_010991062.1, 456 aa)
  2-(N(omega)-L-arginino)succinate = fumarate + L-arginine
Not found in this genome: ArgA (COG1246), ArgD (COG0160)
